Organism: Allium sativum
Source: MapMan bin assignment (PLAZA 5.0)

Genes assigned to this bin (2):
- Asa6G04128
- Asa6G03607

MapMan bin: DNA damage response > mismatch repair (MMR) > MLH1-PMS1 heterodimer > component PMS1
Identifier: 14.7.2.2
Parent bin: DNA damage response > mismatch repair (MMR) > MLH1-PMS1 heterodimer
